Fusobacterium nucleatum KCOM3764

Carbohydrate-active enzymes of this genome, by CAZy family (locus or protein name [GenBank protein]).
Taxonomy ID: 851
Lineage: cellular organisms; Bacteria; Fusobacteriati; Fusobacteriota; Fusobacteriia; Fusobacteriales; Fusobacteriaceae; Fusobacterium
Glycoside Hydrolases (GH) in 7 proteins; GlycosylTransferases (GT) in 25 proteins; Carbohydrate Esterases (CE) in 3 proteins; Carbohydrate-Binding Modules (CBM) in 3 proteins

GH23
  KSU05_07205 [WXZ93094.1]
  KSU05_09810 [WXZ93575.1]
GH73
  KSU05_01580 [WXZ94008.1]
GH77
  KSU05_05245 (MalQ) [WXZ94695.1]
GH191
  KSU05_07580 [WXZ93164.1]
GT2
  KSU05_03640 [WXZ94392.1]
  KSU05_01070 [WXZ93910.1]
  KSU05_01775 [WXZ94047.1]
  KSU05_01150 [WXZ93923.1]
  KSU05_04205 [WXZ94500.1]
GT4
  KSU05_00545 (fragment) [WXZ94724.1]
  KSU05_07565 (PelF) [WXZ93161.1]
  KSU05_07840 [WXZ93212.1]
GT4+CE4
  KSU05_07605 [WXZ93169.1]
GT5
  KSU05_05270 [WXZ94700.1]
GT9
  KSU05_07850 [WXZ93214.1]
  KSU05_04200 [WXZ94499.1]
  KSU05_04185 [WXZ94496.1]
  KSU05_04630 [WXZ94583.1]
  KSU05_04195 [WXZ94498.1]
GT19
  KSU05_06490 (LpxB) [WXZ92958.1]
GT28
  KSU05_08905 (MurG) [WXZ93414.1]
GT30
  KSU05_01490 (TrmB) [WXZ93990.1]
GT35
  KSU05_05250 [WXZ94696.1]
GT51
  KSU05_04280 [WXZ94515.1]
  KSU05_06560 (PbpC) [WXZ92972.1]
GT104
  KSU05_05910 (EarP) [WXZ92845.1]
GT119
  KSU05_04495 (RodA) [WXZ94557.1]
  KSU05_10540 [WXZ93692.1]
GTnc
  KSU05_01080 [WXZ93912.1]
CE9
  KSU05_03835 (NagA) [WXZ94429.1]
CE11
  KSU05_06510 (LpxC) [WXZ92962.1]
CBM48+GH13
  KSU05_05500 [WXZ92768.1]
  KSU05_05255 (GlgB) [WXZ94697.1]
CBM50+CBM50
  KSU05_03360 [WXZ94337.1]